Pathway: Endocytosis - Mastomys coucha (southern multimammate mouse)
KEGG pathway mcoc04144
Organism: Mastomys coucha (southern multimammate mouse) (Eukaryotes > Animals > Mammals > Rodents)
Projected from a reference pathway through KEGG orthologs, so not all of it need apply to this organism.
Class: Cellular Processes > Transport and catabolism

Endocytosis is a mechanism for cells to remove ligands, nutrients, and plasma membrane (PM) proteins, and lipids from the cell surface, bringing them into the cell interior. Transmembrane proteins entering through clathrin-dependent endocytosis (CDE) have sequences in their cytoplasmic domains that bind to the APs (adaptor-related protein complexes) and enable their rapid removal from the PM. In addition to APs and clathrin, there are numerous accessory proteins including dynamin. Depending on the various proteins that enter the endosome membrane, these cargoes are sorted to distinct destinations. Some cargoes, such as nutrient receptors, are recycled back to the PM. Ubiquitylated membrane proteins, such as activated growth-factor receptors, are sorted into intraluminal vesicles and eventually end up in the lysosome lumen via multivesicular endosomes (MVEs). There are distinct mechanisms of clathrin-independent endocytosis (CIE) depending upon the cargo and the cell type.

Interactions and regulation (reference wiring, genes placed by orthology):
- Tgfbr1/Tgfbr2 phosphorylates Smad2/Smad3.
- The complex of Sh3kbp1 + Sh3gl1 group (Sh3gl1, Sh3gl2, Sh3gl3, Sh3glb1, Sh3glb2) + Cbl/Cblb/Cblc binds Egfr group (Egfr, Pdgfra, Fgfr2, Fgfr3, Fgfr4, Igf1r).
- The complex of Epn3/Epn2/Epn1 + Eps15l1/Eps15 binds Egfr group.
- The complex of Clta/Cltb/Cltc + Ap2a1 group (Ap2a1, Ap2a2, Ap2b1, Ap2m1, Ap2s1, 116104007 [AP2S1]) binds Ehd2.
- Cbl group (Cbl, Cblb, Cblc, Nedd4, Nedd4l, Mdm2, Traf6, Rnf41, Itch, Smurf1, Smurf2, Wwp1) ubiquitinates Egfr group.
- The complex of Ldlrap1 + Dab2 binds Ldlr.
- The complex of Grk1 group (Grk1, Grk3, Grk2, Grk4, Grk6, Grk5) + Arrb2/Arrb1 phosphorylates Cxcr2 group (Cxcr2, Cxcr4, 116073448 [CCR5], 116089225 [CXCR1]).
- Rhoa/116076329 [RHOA] binds Il2ra/Il2rb/Il2rg.
- Src phosphorylates Cav1/Cav2/Cav3.
- Ehd3 binds Rbsn.
- Rbsn binds Rab4a and Ehd1.
- Rab4a binds Rufy2/Rufy1.
- Ehd1 binds Rab11fip1/Rab11fip5/Rab11fip2.
- Rab11fip1/Rab11fip5/Rab11fip2 binds Rab11a/Rab11b.
- Vps45 binds Rbsn.
- Chmp5 binds Vps4a/Vps4b.
- Vps4a/Vps4b binds Vta1.
- Chmp7 binds Chmp4b/Chmp4c.
- Chmp4b/Chmp4c binds Pdcd6ip.
- Chmp1a/Chmp1b/116094079 [CHMP1] binds the complex of Vps4a/Vps4b + Vta1 and Chmp2a/Chmp2b.
- Hgs binds Stam/Stam2.
- Mvb12a/Mvb12b binds Pdcd6ip.

Genes:
- Actr2 (116068010): actin-related protein 2 [K17260]
- Grk3 (116068187): beta-adrenergic receptor kinase 2 isoform X1 [K00910; EC 2.7.11.15]
- Git2 (116068231): ARF GTPase-activating protein GIT2 isoform X1 [K12487]
- Rab35 (116068261): ras-related protein Rab-35 isoform X1 [K07876]
- Vps29 (116068360): vacuolar protein sorting-associated protein 29 isoform X1 [K18467]
- Arpc3 (116068365): actin-related protein 2/3 complex subunit 3 [K05756]
- Vps37b (116068413): vacuolar protein sorting-associated protein 37B isoform X1 [K12185]
- Vps37d (116068527): vacuolar protein sorting-associated protein 37D isoform X1 [K12185]
- Cyth3 (116068719): cytohesin-3 [K18441]
- Smurf1 (116068744): E3 ubiquitin-protein ligase SMURF1 isoform X1 [K04678; EC 2.3.2.26]
- Arpc1a (116068748): actin-related protein 2/3 complex subunit 1A [K05757]
- Arpc1b (116068753): actin-related protein 2/3 complex subunit 1B [K05757]
- Vps36 (116069002): vacuolar protein-sorting-associated protein 36 isoform X1 [K12190]
- Rab11fip1 (116069092): rab11 family-interacting protein 1 isoform X1 [K12484]
- Vps37a (116069184): vacuolar protein sorting-associated protein 37A [K12185]
- Psd3 (116069402): PH and SEC7 domain-containing protein 3 isoform X1 [K12494]
- Rab8a (116069541): ras-related protein Rab-8A [K07901]
- Eps15l1 (116069548): epidermal growth factor receptor substrate 15-like 1 isoform X1 [K12472]
- Vps35 (116069760): vacuolar protein sorting-associated protein 35 [K18468]
- Fgfr3 (116069961): fibroblast growth factor receptor 3 isoform X1 [K05094; EC 2.7.10.1]
- Grk4 (116070002): G protein-coupled receptor kinase 4 isoform X1 [K08291; EC 2.7.11.16]
- Pard6a (116070066): partitioning defective 6 homolog alpha isoform X1 [K06093]
- Vps4a (116070112): vacuolar protein sorting-associated protein 4A [K12196]
- Ist1 (116070153): IST1 homolog [K19476]
- Chmp1a (116070357): charged multivesicular body protein 1a [K12197]
- Rab4a (116070376): ras-related protein Rab-4A isoform X1 [K07879]
- Pard3 (116070446): partitioning defective 3 homolog isoform X1 [K04237]
- Arap2 (116070990): arf-GAP with Rho-GAP domain, ANK repeat and PH domain-containing protein 2 isoform X1 [K18440]
- Grk1 (116071162): rhodopsin kinase GRK1 [K00909; EC 2.7.11.14]
- Pdgfra (116071260): platelet-derived growth factor receptor alpha isoform X1 [K04363; EC 2.7.10.1]
- Egfr (116071392): epidermal growth factor receptor [K04361; EC 2.7.10.1]
- Mvb12a (116071468): multivesicular body subunit 12A [K12186]
- Pdcd6ip (116071955): programmed cell death 6-interacting protein isoform X1 [K12200]
- Snx1 (116072049): sorting nexin-1 isoform X1 [K17917]
- Dnm2 (116072110): dynamin-2 isoform X1 [K23484; EC 3.6.5.5]
- Pml (116072502): protein PML isoform X1 [K10054; EC 2.3.2.-]
- Ldlr (116072569): low-density lipoprotein receptor isoform X1 [K12473]
- Spg21 (116072733): maspardin isoform X1 [K19367]
- Nedd4 (116072987): E3 ubiquitin-protein ligase NEDD4 isoform X1 [K10591; EC 2.3.2.26]
- Smad3 (116073193): mothers against decapentaplegic homolog 3 [K23605]
- Hspa8 (116073211): heat shock cognate 71 kDa protein [K03283]
- 116073448: C-C chemokine receptor type 5 [K04180]
- Vps26b (116073464): vacuolar protein sorting-associated protein 26B [K18466]
- Cbl (116073545): E3 ubiquitin-protein ligase CBL isoform X1 [K04707; EC 2.3.2.27]
- Tgfbr2 (116073579): TGF-beta receptor type-2 isoform X1 [K04388; EC 2.7.11.30]
- Rab11a (116073878): ras-related protein Rab-11A isoform X1 [K07904]
- Rhoa (116073981): transforming protein RhoA [K04513]
- Sh3gl1 (116074238): endophilin-A2 [K11247]
- 116074338: H-2 class I histocompatibility antigen, L-D alpha chain-like isoform X1 [K06751]
- Rab5a (116074344): ras-related protein Rab-5A [K07887]
- Vps26a (116074353): vacuolar protein sorting-associated protein 26A isoform X1 [K18466]
- Snx3 (116074401): sorting nexin-3 [K17918]
- 116074448: H-2 class I histocompatibility antigen, alpha chain-like [K06751]
- 116074449: HLA class I histocompatibility antigen, A-32 alpha chain-like [K06751]
- 116074450: HLA class I histocompatibility antigen, A-11 alpha chain-like [K06751]
- 116074451: popy Class I histocompatibility antigen, A-1 alpha chain-like [K06751]
- 116074620: H-2 class I histocompatibility antigen, alpha chain-like isoform X1 [K06751]
- 116074623: H-2 class I histocompatibility antigen, Q10 alpha chain-like isoform X1 [K06751]
- 116074625: H-2 class I histocompatibility antigen, K-D alpha chain-like isoform X1 [K06751]
- 116074627: H-2 class I histocompatibility antigen, D-37 alpha chain-like isoform X1 [K06751]
- 116074637: HLA class I histocompatibility antigen, A-11 alpha chain-like [K06751]
- 116074638: HLA class I histocompatibility antigen, A-11 alpha chain-like [K06751]
- 116074642: DLA class I histocompatibility antigen, A9/A9 alpha chain-like isoform X1 [K06751]
- 116074645: H-2 class I histocompatibility antigen, Q9 alpha chain-like [K06751]
- 116074664: HLA class I histocompatibility antigen, alpha chain G-like [K06751]
- Hspa1l (116074790): heat shock 70 kDa protein 1-like [K03283]
- Vps28 (116074810): vacuolar protein sorting-associated protein 28 homolog [K12184]
- 116075017: saoe class I histocompatibility antigen, A alpha chain-like [K06751]
- 116075039: heat shock 70 kDa protein 1A [K03283]
- 116075078: LOW QUALITY PROTEIN: BOLA class I histocompatibility antigen, alpha chain BL3-7-like [K06751]
- 116075380: class I histocompatibility antigen, Gogo-B*0101 alpha chain-like [K06751]
- 116075381: H-2 class I histocompatibility antigen, alpha chain-like [K06751]
- Il2rb (116075473): interleukin-2 receptor subunit beta [K05069]
- Rufy2 (116075478): RUN and FYVE domain-containing protein 2 isoform X1 [K12482]
- Cyth4 (116075527): cytohesin-4 [K18441]
- Agap2 (116075683): arf-GAP with GTPase, ANK repeat and PH domain-containing protein 2 isoform X1 [K17848]
- Washc4 (116075689): WASH complex subunit 4 isoform X1 [K18465]
- Pip5k1c (116075862): phosphatidylinositol 4-phosphate 5-kinase type-1 gamma isoform X1 [K00889; EC 2.7.1.68]
- Washc3 (116075922): WASH complex subunit 3 isoform X1 [K18463]
- Mdm2 (116075923): E3 ubiquitin-protein ligase Mdm2 isoform X1 [K06643; EC 2.3.2.27]
- Kif5a (116076048): kinesin heavy chain [K10396; EC 5.6.1.3]
- Rab5b (116076052): ras-related protein Rab-5B [K07888]
- Rab11b (116076306): ras-related protein Rab-11B [K07905]
- 116076329: LOW QUALITY PROTEIN: transforming protein RhoA-like [K04513]
- Rnf41 (116076452): E3 ubiquitin-protein ligase NRDP1 isoform X1 [K11981; EC 2.3.2.27]
- Eea1 (116076541): early endosome antigen 1 isoform X1 [K12478]
- Igf2r (116076834): cation-independent mannose-6-phosphate receptor [K06564]
- Arfgap3 (116076865): ADP-ribosylation factor GTPase-activating protein 3 isoform X1 [K12493]
- Arrb2 (116077020): beta-arrestin-2 isoform X1 [K04439]
- Rab11fip4 (116077070): rab11 family-interacting protein 4 isoform X1 [K12485]
- Hgs (116077131): hepatocyte growth factor-regulated tyrosine kinase substrate isoform X1 [K12182]
- Snf8 (116077160): vacuolar-sorting protein SNF8 [K12188]
- Rufy1 (116077273): RUN and FYVE domain-containing protein 1 isoform X1 [K12482]
- Git1 (116077327): ARF GTPase-activating protein GIT1 isoform X1 [K05737]
- Wipf2 (116077494): WAS/WASL-interacting protein family member 2 [K19475]
- Smurf2 (116077578): E3 ubiquitin-protein ligase SMURF2 isoform X1 [K04678; EC 2.3.2.26]
- 116077767: ADP-ribosylation factor 2 [K07937]
- Acap1 (116077870): arf-GAP with coiled-coil, ANK repeat and PH domain-containing protein 1 isoform X1 [K12489]
- Rabep1 (116078135): rab GTPase-binding effector protein 1 isoform X1 [K12480]
- Vps25 (116078371): vacuolar protein-sorting-associated protein 25 [K12189]
- Chmp6 (116078417): charged multivesicular body protein 6 [K12195]
- Epn3 (116078503): epsin-3 isoform X1 [K12471]
- Ap2b1 (116078714): AP-2 complex subunit beta [K11825]
- Rab5c (116078733): ras-related protein Rab-5C [K07889]
- Arf1 (116078889): ADP-ribosylation factor 1 [K07937]
- Rab11fip3 (116079020): rab11 family-interacting protein 3 isoform X1 [K12485]
- Pld2 (116079039): phospholipase D2 isoform X1 [K01115; EC 3.1.4.4]
- Cltc (116079113): clathrin heavy chain 1 isoform X1 [K04646]
- Arf3 (116079167): ADP-ribosylation factor 3 [K07938]
- Cyth1 (116079178): cytohesin-1 isoform X1 [K18441]
- Epn2 (116079243): epsin-2 isoform X1 [K12471]
- Ehd3 (116079886): EH domain-containing protein 3 [K12476]
- Arf6 (116080270): ADP-ribosylation factor 6 [K07941]
- Asap2 (116080552): arf-GAP with SH3 domain, ANK repeat and PH domain-containing protein 2 isoform X1 [K12488]
- Rab10 (116080878): ras-related protein Rab-10 [K07903]
- Snx6 (116081145): sorting nexin-6 isoform X1 [K17920]
- Fgfr4 (116082061): fibroblast growth factor receptor 4 isoform X1 [K05095; EC 2.7.10.1]
- Cltb (116082154): clathrin light chain B isoform X1 [K04645]
- Asap1 (116082364): arf-GAP with SH3 domain, ANK repeat and PH domain-containing protein 1 isoform X1 [K12488]
- Il2ra (116082367): interleukin-2 receptor subunit alpha isoform X1 [K05068]
- Washc5 (116082748): WASH complex subunit 5 isoform X1 [K18464]
- Amph (116082798): amphiphysin [K12562]
- Grk6 (116082800): G protein-coupled receptor kinase 6 isoform X1 [K08291; EC 2.7.11.16]
- Dab2 (116083138): disabled homolog 2 isoform X1 [K12475]
- Zfyve16 (116083935): zinc finger FYVE domain-containing protein 16 isoform X1 [K04679]
- Arf4 (116084119): ADP-ribosylation factor 4 [K07939]
- Chmp7 (116085426): charged multivesicular body protein 7 [K15053]
- Ap2m1 (116085721): AP-2 complex subunit mu [K11826]
- Acap2 (116085795): arf-GAP with coiled-coil, ANK repeat and PH domain-containing protein 2 isoform X1 [K12489]
- Tfrc (116085827): transferrin receptor protein 1 [K06503]
- Snx4 (116085835): sorting nexin-4 isoform X1 [K17919]
- Cblb (116085981): E3 ubiquitin-protein ligase CBL-B isoform X1 [K22517; EC 2.3.2.27]
- Chmp2b (116086049): charged multivesicular body protein 2b [K12192]
- Kif5b (116086810): kinesin-1 heavy chain isoform X1 [K10396; EC 5.6.1.3]
- Bin1 (116086951): myc box-dependent-interacting protein 1 isoform X1 [K12562]
- Psd2 (116087006): PH and SEC7 domain-containing protein 2 [K12494]
- Arap3 (116087072): arf-GAP with Rho-GAP domain, ANK repeat and PH domain-containing protein 3 isoform X1 [K12490]
- Snx12 (116087145): sorting nexin-12 isoform X1 [K17918]
- Snx2 (116087165): sorting nexin-2 isoform X1 [K17917]
- Il2rg (116087170): cytokine receptor common subunit gamma isoform X1 [K05070]
- Nedd4l (116087270): E3 ubiquitin-protein ligase NEDD4-like isoform X1 [K13305; EC 2.3.2.26]
- Chmp1b (116087295): charged multivesicular body protein 1b [K12197]
- Smad2 (116087365): mothers against decapentaplegic homolog 2 isoform X1 [K04500]
- Pard6g (116087400): partitioning defective 6 homolog gamma [K06093]
- Wwp1 (116088033): NEDD4-like E3 ubiquitin-protein ligase WWP1 isoform X1 [K05633; EC 2.3.2.26]
- Arfgef1 (116088159): brefeldin A-inhibited guanine nucleotide-exchange protein 1 [K18442]
- Smap1 (116088246): stromal membrane-associated protein 1 isoform X1 [K12486]
- Arpc2 (116088562): actin-related protein 2/3 complex subunit 2 [K05758]
- Agap1 (116088745): arf-GAP with GTPase, ANK repeat and PH domain-containing protein 1 isoform X1 [K12491]
- Rab31 (116088850): ras-related protein Rab-31 [K07891]
- Washc1 (116088859): WASH complex subunit 1 isoform X1 [K18461]
- Cxcr2 (116089224): C-X-C chemokine receptor type 2 [K05050]
- 116089225: C-X-C chemokine receptor type 1 [K04175]
- Stam (116089724): signal transducing adapter molecule 1 [K04705]
- Psd4 (116089783): PH and SEC7 domain-containing protein 4 [K12494]
- Sh3glb2 (116089945): endophilin-B2 isoform X1 [K21269]
- Dnm1 (116089992): dynamin-1 isoform X1 [K01528; EC 3.6.5.5]
- Pip5kl1 (116090004): phosphatidylinositol 4-phosphate 5-kinase-like protein 1 isoform X1 [K13712; EC 2.7.1.68]
- Mvb12b (116090038): multivesicular body subunit 12B isoform X1 [K12186]
- Kif5c (116090151): kinesin heavy chain [K10396; EC 5.6.1.3]
- Sh3kbp1 (116090164): LOW QUALITY PROTEIN: SH3 domain-containing kinase-binding protein 1 [K12470]
- Stam2 (116090172): signal transducing adapter molecule 2 [K04705]
- Wipf1 (116090318): WAS/WASL-interacting protein family member 1 [K19475]
- Arfgap2 (116090467): ADP-ribosylation factor GTPase-activating protein 2 isoform X1 [K12493]
- Traf6 (116090551): TNF receptor-associated factor 6 isoform X1 [K03175; EC 2.3.2.27]
- Ehd4 (116090746): EH domain-containing protein 4 [K12477]
- Snx5 (116091059): sorting nexin-5 [K17920]
- Chmp4b (116091221): charged multivesicular body protein 4b [K12194]
- Itch (116091228): E3 ubiquitin-protein ligase Itchy homolog [K05632; EC 2.3.2.26]
- Src (116091289): proto-oncogene tyrosine-protein kinase Src isoform X1 [K05704; EC 2.7.10.2]
- Arfgef2 (116091408): brefeldin A-inhibited guanine nucleotide-exchange protein 2 isoform X1 [K18442]
- Rab22a (116091486): ras-related protein Rab-22A [K07891]
- Arfgap1 (116091546): ADP-ribosylation factor GTPase-activating protein 1 isoform X1 [K12492]
- Arpc5l (116091625): actin-related protein 2/3 complex subunit 5-like protein [K05754]
- Usp8 (116091787): ubiquitin carboxyl-terminal hydrolase 8 [K11839; EC 3.4.19.12]
- Pard6b (116091834): partitioning defective 6 homolog beta [K06093]
- Spart (116092878): spartin isoform X1 [K19366]
- Pip5k1a (116093387): phosphatidylinositol 4-phosphate 5-kinase type-1 alpha isoform X1 [K00889; EC 2.7.1.68]
- Vps45 (116093439): vacuolar protein sorting-associated protein 45 [K12479]
- Capza1 (116093558): F-actin-capping protein subunit alpha-1 [K10364]
- Sh3glb1 (116093891): endophilin-B1 isoform X1 [K11248]
- 116094079: charged multivesicular body protein 1b-2-like [K12197]
- Chmp4c (116094942): charged multivesicular body protein 4c [K24782]
- Pld1 (116095022): phospholipase D1 isoform X1 [K01115; EC 3.1.4.4]
- Prkci (116095037): protein kinase C iota type isoform X1 [K06069; EC 2.7.11.13]
- Prkcz (116095810): protein kinase C zeta type [K18952; EC 2.7.11.13]
- Chmp5 (116095827): charged multivesicular body protein 5 [K12198]
- Clta (116095922): clathrin light chain A isoform X1 [K04644]
- Tgfbr1 (116095983): TGF-beta receptor type-1 isoform X1 [K04674; EC 2.7.11.30]
- Sh3gl2 (116096197): endophilin-A1 [K11247]
- Dnajc6 (116096300): putative tyrosine-protein phosphatase auxilin isoform X1 [K09526]
- Zfyve9 (116096378): zinc finger FYVE domain-containing protein 9 isoform X1 [K04679]
- Eps15 (116096394): epidermal growth factor receptor substrate 15 isoform X1 [K12472]
- Smap2 (116096558): stromal membrane-associated protein 2 [K12486]
- Ldlrap1 (116096819): low density lipoprotein receptor adapter protein 1 [K12474]
- Asap3 (116096860): arf-GAP with SH3 domain, ANK repeat and PH domain-containing protein 3 isoform X1 [K12488]
- Cdc42 (116096877): cell division control protein 42 homolog isoform X1 [K04393]
- Capzb (116096920): F-actin-capping protein subunit beta isoform X1 [K10365]
- Acap3 (116097158): arf-GAP with coiled-coil, ANK repeat and PH domain-containing protein 3 isoform X1 [K12489]
- Vps4b (116097347): vacuolar protein sorting-associated protein 4B [K12196]
- Agap3 (116097552): arf-GAP with GTPase, ANK repeat and PH domain-containing protein 3 isoform X1 [K12491]
- Actr3b (116097579): actin-related protein 3B isoform X1 [K18584]
- Vta1 (116097788): vacuolar protein sorting-associated protein VTA1 homolog isoform X1 [K12199]
- Actr3 (116098150): actin-related protein 3 [K18584]
- Cav3 (116098287): caveolin-3 [K12959]
- 116098295: IQ motif and SEC7 domain-containing protein [K12495]
- Cav2 (116098598): caveolin-2 isoform X1 [K12958]
- Cav1 (116098599): caveolin-1 isoform X1 [K06278]
- Capza2 (116098603): F-actin-capping protein subunit alpha-2 [K10364]
- Cxcr4 (116098629): C-X-C chemokine receptor type 4 isoform X1 [K04189]
- Wasl (116098639): neural Wiskott-Aldrich syndrome protein isoform X1 [K23612]
- Arf5 (116098648): ADP-ribosylation factor 5 [K07940]
- Wipf3 (116098945): WAS/WASL-interacting protein family member 3 [K19475]
- Stambp (116099142): STAM-binding protein isoform X1 [K11866; EC 3.4.19.12]
- Rab11fip5 (116099160): rab11 family-interacting protein 5 isoform X1 [K12484]
- Rab7a (116099215): ras-related protein Rab-7a [K07897; EC 3.6.5.2]
- 116099261: IQ motif and SEC7 domain-containing protein [K12495]
- Rbsn (116099285): rabenosyn-5 [K12481]
- Arpc4 (116099396): actin-related protein 2/3 complex subunit 4 [K05755]
- Washc2c (116099447): WASH complex subunit 2C isoform X1 [K18462]
- Iqsec3 (116099532): IQ motif and SEC7 domain-containing protein 3 isoform X1 [K12495]
- Capza3 (116099748): F-actin-capping protein subunit alpha-3 [K10364]
- Ap2s1 (116100285): AP-2 complex subunit sigma [K11827]
- 116100667: folate receptor alpha [K13649]
- Arpc5 (116101110): actin-related protein 2/3 complex subunit 5 [K05754]
- 116101272: WAS/WASL-interacting protein [K19475]
- 116101444: WAS/WASL-interacting protein [K19475]
- Epn1 (116101582): epsin-1 isoform X1 [K12471]
- Chmp2a (116101657): charged multivesicular body protein 2a [K12191]
- Ehd2 (116101669): EH domain-containing protein 2 [K12469]
- Cblc (116101773): E3 ubiquitin-protein ligase CBL-C [K22518; EC 2.3.2.27]
- 116102056: LOW QUALITY PROTEIN: ras-related protein Rab-5C-like [K07889]
- Ap2a1 (116102154): AP-2 complex subunit alpha-1 isoform X1 [K11824]
- Cyth2 (116102232): cytohesin-2 isoform X1 [K18441]
- Tsg101 (116102254): tumor susceptibility gene 101 protein isoform X1 [K12183]
- Igf1r (116102373): insulin-like growth factor 1 receptor isoform X1 [K05087; EC 2.7.10.1]
- Dnm3 (116102457): dynamin-3 isoform X1 [K01528; EC 3.6.5.5]
- Sh3gl3 (116102498): endophilin-A3 isoform X1 [K11247]
- Arrb1 (116102626): beta-arrestin-1 isoform X1 [K04439]
- Arap1 (116102667): arf-GAP with Rho-GAP domain, ANK repeat and PH domain-containing protein 1 isoform X1 [K18439]
- Fgfr2 (116103077): fibroblast growth factor receptor 2 isoform X1 [K05093; EC 2.7.10.1]
- Ap2a2 (116103231): AP-2 complex subunit alpha-2 isoform X1 [K11824]
- Hspa6 (116103294): LOW QUALITY PROTEIN: heat shock 70 kDa protein 6 [K03283]
- Grk2 (116103332): beta-adrenergic receptor kinase 1 [K00910; EC 2.7.11.15]
- Snx32 (116103396): sorting nexin-32 isoform X1 [K17920]
- Ehd1 (116103444): EH domain-containing protein 1 [K12483]
- Vps37c (116103562): vacuolar protein sorting-associated protein 37C isoform X1 [K12185]
- Pip5k1b (116103677): phosphatidylinositol 4-phosphate 5-kinase type-1 beta [K00889; EC 2.7.1.68]
- Zfyve27 (116103852): protrudin isoform X1 [K19368]
- Gbf1 (116103938): Golgi-specific brefeldin A-resistance guanine nucleotide exchange factor 1 isoform X1 [K18443]
- Psd (116103942): PH and SEC7 domain-containing protein 1 [K12494]
- 116104007: AP-2 complex subunit sigma-1 [K11827]
- Rab11fip2 (116104061): rab11 family-interacting protein 2 isoform X1 [K12484]
- Grk5 (116104072): G protein-coupled receptor kinase 5 isoform X1 [K08291; EC 2.7.11.16]

Compounds on the reference map, across all species:
GDP; GTP; 1-Phosphatidyl-1D-myo-inositol 3-phosphate; 1-Phosphatidyl-D-myo-inositol 4,5-bisphosphate; Phosphatidylinositol-3,4,5-trisphosphate; 1-Phosphatidyl-1D-myo-inositol 3,5-bisphosphate

Related pathways:
- Cytokine-cytokine receptor interaction; Phosphatidylinositol signaling system; SNARE interactions in vesicular transport; Lysosome biogenesis; TGF-beta signaling pathway
